Glyoxylate Metabolism in Stenotrophomonas pictorum JCM 9942
Subsystem of EMBL GEMs Stenotrophomonas pictorum JCM 9942, a genome-scale metabolic model of Stenotrophomonas pictorum JCM 9942. It holds 3 reactions and 1 gene.
The model file names no subsystems; reactions are grouped by the subsystem or pathway that their identifiers have in BiGG, VMH, KEGG or MetaCyc, so a group may be only a fragment of its pathway.

reaction | equation | compartment | EC | gene rule | PMID
GLYCK: Glycerate kinase | ATP + (R)-Glycerate -> 3-Phospho-D-glycerate + ADP + H+ | cytosol | 2.7.1.31 | - | -
GLYCLTDx: Glycolate dehydrogenase (NAD) | Glyoxylate + H+ + Nicotinamide adenine dinucleotide - reduced -> Glycolate + Nicotinamide adenine dinucleotide | cytosol | 1.1.1.79 | WP_054659340.1 | -
GLYCLTDy: Glycolate dehydrogenase (NADP) | Glyoxylate + H+ + Nicotinamide adenine dinucleotide phosphate - reduced -> Glycolate + Nicotinamide adenine dinucleotide phosphate | cytosol | 1.1.1.79 | WP_054659340.1 | -